Coenzyme A biosynthesis in Arthrobacter nitrophenolicus

Class: Cofactor biosynthesis. Proteins placed by automatic annotation (unreviewed entries).

Sub-pathway: CoA from (R)-pantothenate
Step 3 of 5: phosphopantothenoylcysteine decarboxylase (EC 4.1.1.36); phosphopantothenate--cysteine ligase (CTP) (EC 6.3.2.5). Genes: coaBC (G205_08503, L8TQ90)
  N-[(R)-4-phosphopantothenoyl]-L-cysteine + H(+) = (R)-4'-phosphopantetheine + CO2 [RHEA:16793]
  (R)-4'-phosphopantothenate + L-cysteine + CTP = N-[(R)-4-phosphopantothenoyl]-L-cysteine + CMP + diphosphate + H(+) [RHEA:19397]
Step 5 of 5: dephospho-CoA kinase (EC 2.7.1.24). Genes: coaE (G205_09973, L8TPS2)
  3'-dephospho-CoA + ATP = ADP + CoA + H(+) [RHEA:18245]
